Organism: Aspergillus glaucus CBS 516.65. Proteins placed by automatic annotation (unreviewed entries).

Other members. Genes: ASPGLDRAFT_34896 (A0A1L9VN04), ASPGLDRAFT_117629 (A0A1L9VWL9)

Pathway: protein neddylation (protein modification) in Aspergillus glaucus CBS 516.65.
